# O-Antigen nucleotide sugar biosynthesis - Lepeophtheirus salmonis (salmon louse)
KEGG pathway lsm00541
Organism: Lepeophtheirus salmonis (salmon louse) (Eukaryotes > Animals > other Arthropods > Crustaceans)
Genes are placed on KEGG's reference pathway by orthology. The organism may not use every step.
Class: Metabolism > Glycan biosynthesis and metabolism

## GDP-L-Fuc biosynthesis, GDP-Man => GDP-L-Fuc (module M01016, complete in this genome)
1) GDP-mannose => GDP-4-dehydro-6-deoxy-D-mannose. GDP-mannose <=> GDP-4-dehydro-6-deoxy-D-mannose + H2O (R00888, EC 4.2.1.47). Catalysed by GDPmannose 4,6-dehydratase: Gmd (121125174).
2) GDP-4-dehydro-6-deoxy-D-mannose => GDP-L-fucose. GDP-L-fucose + NADP+ <=> GDP-4-dehydro-6-deoxy-D-mannose + NADPH + H+ (R05692, EC 1.1.1.271). Catalysed by GDP-L-fucose synthase: Gmer (121115162).

## Further reactions
- UDP-glucose => UDP-glucuronate. UDP-glucose + H2O + 2 NAD+ <=> UDP-glucuronate + 2 NADH + 2 H+ (R00286, EC 1.1.1.22). Catalysed by UDPglucose 6-dehydrogenase: sgl (121124025).
- N-Acetylneuraminate <=> CMP-N-acetylneuraminate. CTP + N-Acetylneuraminate <=> Diphosphate + CMP-N-acetylneuraminate (R01117, EC 2.7.7.43). Catalysed by N-acylneuraminate/3-deoxy-D-glycero-D-galacto-nononate cytidylyltransferase: 121121454, 121130036.
- 3-Deoxy-D-glycero-D-galacto-non-2-ulopyranosonate => CMP-3-deoxy-D-glycero-D-galacto-non-2-ulopyranosonate. CTP + 3-Deoxy-D-glycero-D-galacto-non-2-ulopyranosonate <=> Diphosphate + CMP-3-deoxy-D-glycero-D-galacto-non-2-ulopyranosonate (R11441, EC 2.7.7.92). Catalysed by N-acylneuraminate/3-deoxy-D-glycero-D-galacto-nononate cytidylyltransferase: 121121454, 121130036.
- D-Mannose 1-phosphate <=> GDP-mannose. GTP + D-Mannose 1-phosphate <=> Diphosphate + GDP-mannose (R00885, EC 2.7.7.13). Catalysed by mannose-1-phosphate guanylyltransferase: Gmppb (121116023), Gmppa (121130071).
- N-Glycoloyl-neuraminate <=> CMP-N-glycoloylneuraminate. CTP + N-Glycoloyl-neuraminate <=> Diphosphate + CMP-N-glycoloylneuraminate (R04215, EC 2.7.7.43). Catalysed by N-acylneuraminate/3-deoxy-D-glycero-D-galacto-nononate cytidylyltransferase: 121121454, 121130036.
- Ferricytochrome b5 => Ferrocytochrome b5. NADH + 2 Ferricytochrome b5 <=> NAD+ + 2 Ferrocytochrome b5 + H+ (R00100, EC 1.6.2.2). Catalysed by cytochrome-b5 reductase: 121120160, 121122706.
- D-Glucose 1-phosphate <=> UDP-glucose. UTP + D-Glucose 1-phosphate <=> Diphosphate + UDP-glucose (R00289, EC 2.7.7.9). Catalysed by UTP--glucose-1-phosphate uridylyltransferase: UGP (121124060).
- N-Acetyl-alpha-D-glucosamine 1-phosphate => UDP-N-acetyl-alpha-D-glucosamine. UTP + N-Acetyl-alpha-D-glucosamine 1-phosphate <=> Diphosphate + UDP-N-acetyl-alpha-D-glucosamine (R00416, EC 2.7.7.23). Catalysed by UDP-N-acetylglucosamine/UDP-N-acetylgalactosamine diphosphorylase: 121117375, 121127419.

## Modules complete in this genome
- GDP-L-Fuc biosynthesis, GDP-Man => GDP-L-Fuc (M01016)
